Gnpda1
Organism: Mus musculus (translated from human by orthology)
Identifier: O88958
Protein name: Glucosamine-6-phosphate deaminase 1

Regulation collected from pathway and interaction resources:
Signalling regulators without a cited paper, each activates Gnpda1: Pdia3 [Wang]
Binding partners, no direction known: Ewsr1 [HPRD, SPIKE; PMID 16189514, 16713569]; Gnpda1 [HINT, HPRD; PMID 12965206, 8747459]